EMBL GEMs Sandaracinus amylolyticus DSM 53668: Pyrimidine metabolism
Organism: Sandaracinus amylolyticus DSM 53668
6 reactions and 5 genes.
The model file names no subsystems; reactions are grouped by the subsystem or pathway that their identifiers have in BiGG, VMH, KEGG or MetaCyc, so a group may be only a fragment of its pathway.

- DCMP + H+ + H2O ⇌ DUMP + Ammonium in the cytosol. DCMP deaminase (EC 3.5.4.12), encoded by WP_053237728.1.
- CTP + H+ + H2O → Ammonium + UTP in the cytosol. DCTP deaminase (EC 3.5.4.13), encoded by WP_053238873.1.
- Cytosine + Alpha-D-Ribose 1-phosphate → Cytidine + Phosphate in the cytosol. Pyrimidine-nucleoside phosphorylase (cytosine) (EC 2.4.2.2), encoded by WP_053238790.1.
- Cytidine + ITP → CMP + H+ + IDP in the cytosol. ITP:cytidine 5'-phosphotransferase (EC 2.7.1.48), encoded by WP_053236827.1.
- H+ + IDP + Phosphoenolpyruvate → ITP + Pyruvate in the cytosol. Pyruvate kinase(5) (EC 2.7.1.40), encoded by WP_053238068.1.
- ITP + Uridine → H+ + IDP + UMP in the cytosol. Uridine kinase (ITP:Uridine) (EC 2.7.1.48), encoded by WP_053236827.1.